Tetrahydrofolate interconversion in Psilocybe cyanescens

Class: One-carbon metabolism. Proteins placed by automatic annotation (unreviewed entries).

Member: glycine hydroxymethyltransferase (EC 2.1.2.1). Genes: CVT25_009526 (A0A409XDA3), CVT25_009740 (A0A409XTQ0)
  (6R)-5,10-methylene-5,6,7,8-tetrahydrofolate + glycine + H2O = (6S)-5,6,7,8-tetrahydrofolate + L-serine [RHEA:15481]
Other members. Genes: CVT25_011320 (A0A409WGA3), CVT25_011606 (A0A409WIP8), CVT25_005328 (A0A409XKQ8), CVT25_008596 (A0A409XLE1), CVT25_014433 (A0A409XRG9)
